Pathway: Valine, leucine and isoleucine degradation - Paenibacillus dendritiformis
KEGG pathway pdy00280
Organism: Paenibacillus dendritiformis (Prokaryotes > Bacteria > Bacilli > Paenibacillus)
The steps and any description are KEGG's general ones. This genome's genes are matched to them by orthology.
Only part of this genome's gene assignments is listed here.
Class: Metabolism > Amino acid metabolism

[Leucine degradation, leucine => acetoacetate + acetyl-CoA (module M00036, partly present)]
Step 1: L-Leucine <=> 4-Methyl-2-oxopentanoate. L-Leucine + 2-Oxoglutarate <=> 4-Methyl-2-oxopentanoate + L-Glutamate (R01090, EC 2.6.1.42). Catalysed by branched-chain amino acid aminotransferase: ilvE (QJQ58_14645).
Step 2: 4-Methyl-2-oxopentanoate + Enzyme N6-(lipoyl)lysine => [Dihydrolipoyllysine-residue (2-methylpropanoyl)transferase] S-(3-methylbutanoyl)dihydrolipoyllysine. 4-Methyl-2-oxopentanoate + Thiamin diphosphate <=> 3-Methyl-1-hydroxybutyl-ThPP + CO2 (R07601, EC 1.2.4.4). Catalysed by 2-oxoisovalerate dehydrogenase E1 component subunit alpha: QJQ58_03750, QJQ58_06980, pdhA (QJQ58_17550); 2-oxoisovalerate dehydrogenase E1 component subunit beta: QJQ58_03755, QJQ58_06985, QJQ58_17545. Then: 3-Methyl-1-hydroxybutyl-ThPP + Enzyme N6-(lipoyl)lysine <=> [Dihydrolipoyllysine-residue (2-methylpropanoyl)transferase] S-(3-methylbutanoyl)dihydrolipoyllysine + Thiamin diphosphate (R07602, EC 1.2.4.4). Catalysed by 2-oxoisovalerate dehydrogenase E1 component subunit alpha: QJQ58_03750, QJQ58_06980, pdhA; 2-oxoisovalerate dehydrogenase E1 component subunit beta: QJQ58_03755, QJQ58_06985, QJQ58_17545.
Step 3: [Dihydrolipoyllysine-residue (2-methylpropanoyl)transferase] S-(3-methylbutanoyl)dihydrolipoyllysine => 3-Methylbutanoyl-CoA + Enzyme N6-(dihydrolipoyl)lysine. 3-Methylbutanoyl-CoA + Enzyme N6-(dihydrolipoyl)lysine <=> CoA + [Dihydrolipoyllysine-residue (2-methylpropanoyl)transferase] S-(3-methylbutanoyl)dihydrolipoyllysine (R04097, EC 2.3.1.168). Catalysed by 2-oxoisovalerate dehydrogenase E2 component (dihydrolipoyl transacylase): QJQ58_03760, QJQ58_06990.
Step 4: Enzyme N6-(dihydrolipoyl)lysine => Enzyme N6-(lipoyl)lysine. Enzyme N6-(dihydrolipoyl)lysine + NAD+ <=> Enzyme N6-(lipoyl)lysine + NADH + H+ (R07618, EC 1.8.1.4). Catalysed by dihydrolipoyl dehydrogenase: lpdA (QJQ58_03745), lpdA (QJQ58_05010), lpdA (QJQ58_17535).
Step 5: From the product of step 3: 3-Methylbutanoyl-CoA => 3-Methylcrotonyl-CoA. 3-Methylbutanoyl-CoA + FAD <=> 3-Methylcrotonyl-CoA + FADH2 (R04095, EC 1.3.8.7). Catalysed by acyl-CoA dehydrogenase: QJQ58_19005.
Step 6: 3-Methylcrotonyl-CoA => 3-Methylglutaconyl-CoA. Reaction R04138.
Step 7: 3-Methylglutaconyl-CoA <=> (S)-3-Hydroxy-3-methylglutaryl-CoA. Reaction R02085.
Step 8: (S)-3-Hydroxy-3-methylglutaryl-CoA => Acetoacetate. (S)-3-Hydroxy-3-methylglutaryl-CoA <=> Acetyl-CoA + Acetoacetate (R01360, EC 4.1.3.4). Catalysed by hydroxymethylglutaryl-CoA lyase: QJQ58_07010.

[Further reactions]
* 3-Methyl-2-oxobutanoic acid + Thiamin diphosphate => 2-Methyl-1-hydroxypropyl-ThPP. 3-Methyl-2-oxobutanoic acid + Thiamin diphosphate <=> 2-Methyl-1-hydroxypropyl-ThPP + CO2 (R07599, EC 1.2.4.4). Catalysed by 2-oxoisovalerate dehydrogenase E1 component subunit alpha: QJQ58_03750, QJQ58_06980, pdhA; 2-oxoisovalerate dehydrogenase E1 component subunit beta: QJQ58_03755, QJQ58_06985, QJQ58_17545.
* 2-Methyl-1-hydroxypropyl-ThPP + Enzyme N6-(lipoyl)lysine <=> [Dihydrolipoyllysine-residue (2-methylpropanoyl)transferase] S-(2-methylpropanoyl)dihydrolipoyllysine + Thiamin diphosphate (R07600, EC 1.2.4.4). Catalysed by 2-oxoisovalerate dehydrogenase E1 component subunit alpha: QJQ58_03750, QJQ58_06980, pdhA; 2-oxoisovalerate dehydrogenase E1 component subunit beta: QJQ58_03755, QJQ58_06985, QJQ58_17545.
* (S)-3-Methyl-2-oxopentanoic acid + Thiamin diphosphate => 2-Methyl-1-hydroxybutyl-ThPP. (S)-3-Methyl-2-oxopentanoic acid + Thiamin diphosphate <=> 2-Methyl-1-hydroxybutyl-ThPP + CO2 (R07603, EC 1.2.4.4). Catalysed by 2-oxoisovalerate dehydrogenase E1 component subunit alpha: QJQ58_03750, QJQ58_06980, pdhA; 2-oxoisovalerate dehydrogenase E1 component subunit beta: QJQ58_03755, QJQ58_06985, QJQ58_17545.
* Enzyme N6-(lipoyl)lysine + 2-Methyl-1-hydroxybutyl-ThPP => [Dihydrolipoyllysine-residue (2-methylpropanoyl)transferase] S-(2-methylbutanoyl)dihydrolipoyllysine + Thiamin diphosphate. 2-Methyl-1-hydroxybutyl-ThPP + Enzyme N6-(lipoyl)lysine <=> [Dihydrolipoyllysine-residue (2-methylpropanoyl)transferase] S-(2-methylbutanoyl)dihydrolipoyllysine + Thiamin diphosphate (R07604, EC 1.2.4.4). Catalysed by 2-oxoisovalerate dehydrogenase E1 component subunit alpha: QJQ58_03750, QJQ58_06980, pdhA; 2-oxoisovalerate dehydrogenase E1 component subunit beta: QJQ58_03755, QJQ58_06985, QJQ58_17545.
* [Dihydrolipoyllysine-residue (2-methylpropanoyl)transferase] S-(2-methylbutanoyl)dihydrolipoyllysine => (S)-2-Methylbutanoyl-CoA + Enzyme N6-(dihydrolipoyl)lysine. (S)-2-Methylbutanoyl-CoA + Enzyme N6-(dihydrolipoyl)lysine <=> CoA + [Dihydrolipoyllysine-residue (2-methylpropanoyl)transferase] S-(2-methylbutanoyl)dihydrolipoyllysine (R03174, EC 2.3.1.168). Catalysed by 2-oxoisovalerate dehydrogenase E2 component (dihydrolipoyl transacylase): QJQ58_03760, QJQ58_06990.
* (S)-2-Methylbutanoyl-CoA => 2-Methylbut-2-enoyl-CoA. (S)-2-Methylbutanoyl-CoA + Acceptor <=> 2-Methylbut-2-enoyl-CoA + Reduced acceptor (R03172, EC 1.3.8.7). Catalysed by acyl-CoA dehydrogenase: QJQ58_19005.
* 2-Methylbut-2-enoyl-CoA => (2S,3S)-3-Hydroxy-2-methylbutanoyl-CoA. (2S,3S)-3-Hydroxy-2-methylbutanoyl-CoA <=> 2-Methylbut-2-enoyl-CoA + H2O (R04204, EC 4.2.1.17). Catalysed by enoyl-CoA hydratase: QJQ58_17485.
* 2-Methylacetoacetyl-CoA => Propanoyl-CoA + Acetyl-CoA. Propanoyl-CoA + Acetyl-CoA <=> CoA + 2-Methylacetoacetyl-CoA (R00927, EC 2.3.1.16). Catalysed by acetyl-CoA acyltransferase: QJQ58_17390.
* Acetyl-CoA <=> Acetoacetyl-CoA. 2 Acetyl-CoA <=> CoA + Acetoacetyl-CoA (R00238, EC 2.3.1.16, 2.3.1.9). Catalysed by acetyl-CoA C-acetyltransferase: QJQ58_08180, QJQ58_15995; acetyl-CoA acyltransferase: QJQ58_17390.
* [Dihydrolipoyllysine-residue (2-methylpropanoyl)transferase] S-(2-methylpropanoyl)dihydrolipoyllysine => 2-Methylpropanoyl-CoA + Enzyme N6-(dihydrolipoyl)lysine. 2-Methylpropanoyl-CoA + Enzyme N6-(dihydrolipoyl)lysine <=> CoA + [Dihydrolipoyllysine-residue (2-methylpropanoyl)transferase] S-(2-methylpropanoyl)dihydrolipoyllysine (R02662, EC 2.3.1.168). Catalysed by 2-oxoisovalerate dehydrogenase E2 component (dihydrolipoyl transacylase): QJQ58_03760, QJQ58_06990.
* 2-Methylpropanoyl-CoA => 2-Methylprop-2-enoyl-CoA. 2-Methylpropanoyl-CoA + Acceptor <=> 2-Methylprop-2-enoyl-CoA + Reduced acceptor (R02661, EC 1.3.8.7). Catalysed by acyl-CoA dehydrogenase: QJQ58_19005.
* 2-Methylprop-2-enoyl-CoA => (S)-3-Hydroxyisobutyryl-CoA. 2-Methylprop-2-enoyl-CoA + H2O <=> (S)-3-Hydroxyisobutyryl-CoA (R04224, EC 4.2.1.17). Catalysed by enoyl-CoA hydratase: QJQ58_17485.
* (S)-Methylmalonate semialdehyde => Methylmalonate. (S)-Methylmalonate semialdehyde + NAD+ + H2O <=> Methylmalonate + NADH + H+ (R03869, EC 1.2.1.3). Catalysed by aldehyde dehydrogenase (NAD+): QJQ58_08105, QJQ58_15405.
* 3-Methylcrotonyl-CoA <=> 3-Hydroxyisovaleryl-CoA. 3-Hydroxyisovaleryl-CoA <=> 3-Methylcrotonyl-CoA + H2O (R04137, EC 4.2.1.17). Catalysed by enoyl-CoA hydratase: QJQ58_17485.
* Acetoacetate <=> Acetoacetyl-CoA. Succinyl-CoA + Acetoacetate <=> Succinate + Acetoacetyl-CoA (R00410, EC 2.8.3.5). Catalysed by 3-oxoacid CoA-transferase subunit A: QJQ58_08195; 3-oxoacid CoA-transferase subunit B: QJQ58_08190.
* L-Valine <=> 3-Methyl-2-oxobutanoic acid. L-Valine + 2-Oxoglutarate <=> 3-Methyl-2-oxobutanoic acid + L-Glutamate (R01214, EC 2.6.1.42). Catalysed by branched-chain amino acid aminotransferase: ilvE.
* 2-Methyl-3-oxopropanoate => Propanoyl-CoA. 2-Methyl-3-oxopropanoate + CoA + NAD+ <=> Propanoyl-CoA + CO2 + NADH + H+ (R00922, EC 1.2.1.27). Catalysed by malonate-semialdehyde dehydrogenase (acetylating) / methylmalonate-semialdehyde dehydrogenase: QJQ58_18635, iolA (QJQ58_27440).
* L-Isoleucine <=> (S)-3-Methyl-2-oxopentanoic acid. L-Isoleucine + 2-Oxoglutarate <=> (S)-3-Methyl-2-oxopentanoic acid + L-Glutamate (R02199, EC 2.6.1.42). Catalysed by branched-chain amino acid aminotransferase: ilvE.
